Pseudomonas chlororaphis (jmcamza/biotech-strains-gems): Vitamins and Cofactor Biosynthesis
Organism: Pseudomonas chlororaphis
7 reactions and 5 genes.
The model file names no subsystems; reactions are grouped by the subsystem or pathway that their identifiers have in BiGG, VMH, KEGG or MetaCyc, so a group may be only a fragment of its pathway.

reaction | equation | compartment | EC | gene rule | PMID
Acyl Carrier Protein Synthase | Coenzyme A + H2O -> 2 H+ + Pantetheine 4'-phosphate + Adenosine 3',5'-bisphosphate | cytosol | 3.6.1.- | WP_009047136.1 | -
Hydroxymethylpyrimidine kinase (CTP) | 4-Amino-5-hydroxymethyl-2-methylpyrimidine + CTP -> 4-Amino-2-methyl-5-phosphomethylpyrimidine + CDP + H+ | cytosol | - | WP_028683497.1 | -
Hydroxymethylpyrimidine kinase (UTP) | 4-Amino-5-hydroxymethyl-2-methylpyrimidine + UTP -> 4-Amino-2-methyl-5-phosphomethylpyrimidine + H+ + UDP | cytosol | - | WP_028683497.1 | -
Hydroxymethylpyrimidine kinase (GTP) | 4-Amino-5-hydroxymethyl-2-methylpyrimidine + GTP -> 4-Amino-2-methyl-5-phosphomethylpyrimidine + GDP + H+ | cytosol | - | WP_028683497.1 | -
2C-methyl-D-erythritol 2,4 cyclodiphosphate dehydratase | 2-C-methyl-D-erythritol 2,4-cyclodiphosphate + H+ + Ferredoxin (reduced form 4:2) -> 1-hydroxy-2-methyl-2-(E)-butenyl 4-diphosphate + H2O + Ferredoxin (oxidized form 4:2) | cytosol | - | WP_038632341.1 | -
Phosphopantothenate-cysteine ligase | D-4'-Phosphopantothenate + CTP + L-Cysteine -> N-((R)-4-Phosphopantothenoyl)-L-cysteine + CDP + H+ + Phosphate | cytosol | 6.3.2.5 | WP_016703156.1 | -
Protoporphyrinogen oxidase (anaerobic, FAD) | 3 Flavin adenine dinucleotide oxidized + Protoporphyrinogen IX -> 3 Flavin adenine dinucleotide reduced + Protoporphyrin | cytosol | - | WP_038632544.1 | -

Genes: WP_009047136.1, WP_028683497.1, WP_038632341.1, WP_016703156.1, WP_038632544.1